FAD biosynthesis in Waddlia chondrophila WSU 86-1044

Class: Cofactor biosynthesis. Proteins placed by automatic annotation (unreviewed entries).

Sub-pathway: FAD from FMN
Step 1 of 1: FAD synthase (EC 2.7.7.2); riboflavin kinase (EC 2.7.1.26). Genes: ribF (wcw_0855, D6YVR0)
  FMN + ATP + H(+) = FAD + diphosphate [RHEA:17237]
  riboflavin + ATP = FMN + ADP + H(+) [RHEA:14357]
